Organism: Punica granatum
Source: MapMan bin assignment (PLAZA 5.0)

Genes assigned to this bin (2):
- PGR102G0672
- PGR102G1169

MapMan bin: External stimuli response > gravity > sensing and signalling > signalling protein factor (ARG1)
Identifier: 26.3.1.7
Parent bin: External stimuli response > gravity > sensing and signalling
